L-cysteine biosynthesis in Aspergillus pseudotamarii

Class: Amino-acid biosynthesis. Proteins placed by automatic annotation (unreviewed entries).

Sub-pathway: L-cysteine from L-homocysteine and L-serine
Step 1 of 2: cystathionine beta-synthase (EC 4.2.1.22). Genes: BDV38DRAFT_21372 (A0A5N6SE76)
  L-homocysteine + L-serine = L,L-cystathionine + H2O [RHEA:10112]
